CoA synthesis in Edwardsiella tarda 080813
Subsystem of AGORA2 Edwardsiella tarda 080813, a genome-scale metabolic model of Edwardsiella tarda 080813, version 2.01. It holds 12 reactions and 11 genes.

1. 3-methyl-2-oxobutanoate hydroxymethyltransferase (MOHMT), EC 2.1.2.11
   3-methyl-2-oxobutanoate + H2O + 5,10-Methylenetetrahydrofolate => 2-Dehydropantoate + 5,6,7,8-Tetrahydrofolate  (cytosol)
   Genes: 667120.5.1838.peg

2. 2-dehydropantoate 2-reductase (DPR), EC 1.1.1.169
   2-Dehydropantoate + H+ + NADPH => NADP+ + (R)-Pantoate  (cytosol)
   Genes: 667120.5.2575.peg or 667120.5.2585.peg

3. pantothenate synthase (PANTS), EC 6.3.2.1
   beta-alanine + ATP + (R)-Pantoate => AMP + H+ + (R)-Pantothenate + Diphosphate  (cytosol)
   Genes: 667120.5.1837.peg

4. Pantothenate Kinase (PNTK), EC 2.7.1.33
   ATP + (R)-Pantothenate => D-4-Phosphopantothenate + ADP + H+  (cytosol)
   Genes: 667120.5.59_7.peg

5. Phosphopantothenate-Cysteine Ligase (PPNCL3), EC 6.3.2.-, 6.3.2.5
   D-4-Phosphopantothenate + ATP + L-cysteine => N-((R)-4-Phosphopantothenoyl)-L-cysteine + AMP + H+ + Diphosphate  (cytosol)
   Genes: coaBC [ETEE_RS08155]

6. Phosphopantothenoylcysteine Decarboxylase (PPCDC), EC 4.1.1.36
   N-((R)-4-Phosphopantothenoyl)-L-cysteine + H+ => CO2 + Pantetheine 4-phosphate  (cytosol)
   Genes: 667120.5.3903.peg

7. Phosphopantetheine Adenylyltransferase (Ec 2.7.7.3) (PTPAT)
   ATP + H+ + Pantetheine 4-phosphate => Dephospho-CoA + Diphosphate  (cytosol)
   Genes: 667120.5.3908_15.peg

8. Dephospho Coenzyme A Kinase (DPCOAK), EC 2.7.1.24
   ATP + Dephospho-CoA => ADP + CoA + H+  (cytosol)
   Genes: 667120.5.1804_12.peg

9. ATP:Pantothenate 4-Phosphotransferase (r0578), EC 2.7.1.33
   ATP + pantetheine <=> ADP + H+ + Pantetheine 4-phosphate  (cytosol)
   Genes: 667120.5.59_7.peg

10. (R)-4-Phosphopantothenate:L-Cysteine Ligase Ec:6.3.2.5 (r0671)
   D-4-Phosphopantothenate + CTP + L-cysteine => N-((R)-4-Phosphopantothenoyl)-L-cysteine + CMP + H+ + Diphosphate  (cytosol)
   Genes: 667120.5.3903.peg

11. acyl-carrier protein synthase (ACPS1), EC 2.7.8.7
   apoprotein + CoA => acyl carrier protein + H+ + adenosine 3,5-bismonophosphate(4-)  (cytosol)
   Genes: acpS [ETEE_RS03620]

12. [acyl-carrier-protein] phosphodiesterase (ACPpds), EC 3.1.4.14
   acyl carrier protein + H2O => apoprotein + H+ + Pantetheine 4-phosphate  (cytosol)
   Genes: ETEE_RS13120

Genes: acpS, ETEE_RS13120, 667120.5.1804_12.peg, 667120.5.2575.peg, 667120.5.2585.peg, 667120.5.1838.peg, 667120.5.1837.peg, 667120.5.59_7.peg, 667120.5.3903.peg, coaBC, 667120.5.3908_15.peg